Biotin biosynthesis in Lysobacter antibioticus

Class: Cofactor biosynthesis. Proteins placed by automatic annotation (unreviewed entries).

Sub-pathway: 7,8-diaminononanoate from 8-amino-7-oxononanoate (SAM route)
Step 1 of 1: adenosylmethionine--8-amino-7-oxononanoate transaminase (EC 2.6.1.62). Genes: bioA (LA76x_4066, A0A0S2FF73)
  (8S)-8-amino-7-oxononanoate + S-adenosyl-L-methionine = S-adenosyl-4-methylsulfanyl-2-oxobutanoate + (7R,8S)-7,8-diammoniononanoate [RHEA:16861]

Sub-pathway: biotin from 7,8-diaminononanoate
Step 1 of 2: dethiobiotin synthase (EC 6.3.3.3). Genes: bioD (LA76x_4349, A0A0S2DX39)
  (7R,8S)-7,8-diammoniononanoate + CO2 + ATP = (4R,5S)-dethiobiotin + ADP + phosphate + 3 H(+) [RHEA:15805]
Step 2 of 2: biotin synthase (EC 2.8.1.6). Genes: bioB (LA76x_4910, A0A0S2FHQ9)
  (4R,5S)-dethiobiotin + (sulfur carrier)-SH + 2 reduced [2Fe-2S]-[ferredoxin] + 2 S-adenosyl-L-methionine = (sulfur carrier)-H + biotin + 2 5'-deoxyadenosine + 2 L-methionine + 2 oxidized [2Fe-2S]-[ferredoxin] [RHEA:22060]

Not placed at a step:
Member: malonyl-[acyl-carrier protein] O-methyltransferase (EC 2.1.1.197). Genes: bioC (LA76x_4906, A0A0S2FHQ6)
  malonyl-[ACP] + S-adenosyl-L-methionine = malonyl-[ACP] methyl ester + S-adenosyl-L-homocysteine [RHEA:17105]
Member: 8-amino-7-oxononanoate synthase (EC 2.3.1.47). Genes: bioF (LA76x_4909, A0A0S2DS66)
  6-carboxyhexanoyl-[ACP] + L-alanine + H(+) = (8S)-8-amino-7-oxononanoate + holo-[ACP] + CO2 [RHEA:42288]
Member: pimeloyl-[acyl-carrier protein] methyl ester esterase (EC 3.1.1.85). Genes: bioH (LA76x_4907, A0A0S2FHT4)
  6-carboxyhexanoyl-[ACP] methyl ester + H2O = 6-carboxyhexanoyl-[ACP] + methanol + H(+) [RHEA:42700]
